# Protein modification > phosphorylation > protein kinase (Haspin)

Organism: Tarenaya hassleriana
Source: MapMan bin assignment (PLAZA 5.0)

Genes assigned to this bin (1):
- THA.LOC104816844

Identifier: 18.4.11
Parent bin: Protein modification > phosphorylation
